Organism: Fusarium langsethiae. Proteins placed by automatic annotation (unreviewed entries).

Sub-pathway: N-acetyl-alpha-D-glucosamine 1-phosphate from alpha-D-glucosamine 6-phosphate (route I)
Step 1 of 2: glucosamine-phosphate N-acetyltransferase (EC 2.3.1.4). Genes: FLAG1_07630 (A0A0M9ETU1)
  D-glucosamine 6-phosphate + acetyl-CoA = N-acetyl-D-glucosamine 6-phosphate + CoA + H(+) [RHEA:10292]
Step 2 of 2: phosphoacetylglucosamine mutase (EC 5.4.2.3). Genes: FLAG1_02914 (A0A0N1J2Z0)
  N-acetyl-alpha-D-glucosamine 1-phosphate = N-acetyl-D-glucosamine 6-phosphate [RHEA:23804]

Sub-pathway: alpha-D-glucosamine 6-phosphate from D-fructose 6-phosphate
Step 1 of 1: glutamine--fructose-6-phosphate transaminase (isomerizing) (EC 2.6.1.16). Genes: FLAG1_03471 (A0A0N0DG60)
  D-fructose 6-phosphate + L-glutamine = D-glucosamine 6-phosphate + L-glutamate [RHEA:13237]

Not placed at a step:
Other members. Genes: FLAG1_01596 (A0A0N0DHG5)

Pathway: UDP-N-acetyl-alpha-D-glucosamine biosynthesis (nucleotide-sugar biosynthesis) in Fusarium langsethiae.
